Organism: Chara braunii
Source: MapMan bin assignment (PLAZA 5.0)

Regulatory factor (1):
CBR_g32188

E3 ubiquitin protein ligase (1):
CBR_g30911

MapMan bin: Cell cycle organisation > germline development > male germ cell division
Identifier: 13.7.1
Parent bin: Cell cycle organisation > germline development
Child terms with annotated genes: Cell cycle organisation > germline development > male germ cell division > regulatory factor (DUO3) (1); Cell cycle organisation > germline development > male germ cell division > E3 ubiquitin protein ligase (APD) (1)
